# Folate biosynthesis - Sphingobacterium thalpophilum
KEGG pathway stha00790
Organism: Sphingobacterium thalpophilum (Prokaryotes > Bacteria > Bacteroidota > Sphingobacterium)
Genes are placed on KEGG's reference pathway by orthology. The organism may not use every step.
Class: Metabolism > Metabolism of cofactors and vitamins

Tetrahydrofolate biosynthesis, GTP => THF (module M00126, complete in this genome)
(1) GTP => Formamidopyrimidine nucleoside triphosphate. GTP + H2O <=> Formamidopyrimidine nucleoside triphosphate (R00428, EC 3.5.4.16). Catalysed by GTP cyclohydrolase IA: folE (NCTC11429_01603).
(2) Formamidopyrimidine nucleoside triphosphate => 2,5-Diaminopyrimidine nucleoside triphosphate. Formamidopyrimidine nucleoside triphosphate + H2O <=> 2,5-Diaminopyrimidine nucleoside triphosphate + Formate (R05046, EC 3.5.4.16). Catalysed by GTP cyclohydrolase IA: folE.
(3) 2,5-Diaminopyrimidine nucleoside triphosphate <=> 2,5-Diamino-6-(5'-triphosphoryl-3',4'-trihydroxy-2'-oxopentyl)-amino-4-oxopyrimidine (R05048, EC 3.5.4.16). Catalysed by GTP cyclohydrolase IA: folE.
(4) 2,5-Diamino-6-(5'-triphosphoryl-3',4'-trihydroxy-2'-oxopentyl)-amino-4-oxopyrimidine => 7,8-Dihydroneopterin 3'-triphosphate. 7,8-Dihydroneopterin 3'-triphosphate + H2O <=> 2,5-Diamino-6-(5'-triphosphoryl-3',4'-trihydroxy-2'-oxopentyl)-amino-4-oxopyrimidine (R04639, EC 3.5.4.16). Catalysed by GTP cyclohydrolase IA: folE.
(5) 7,8-Dihydroneopterin 3'-triphosphate => Dihydroneopterin phosphate. Reaction R04638. No gene is listed for this step.
(6) Dihydroneopterin phosphate => 7,8-Dihydroneopterin. Reaction R04621. No gene is listed for this step.
* Alternative to steps 5-6: 7,8-Dihydroneopterin 3'-triphosphate => 7,8-Dihydroneopterin. 7,8-Dihydroneopterin 3'-triphosphate + 3 H2O <=> 7,8-Dihydroneopterin + 3 Orthophosphate (R04620, EC 3.1.3.1). Catalysed by alkaline phosphatase: phoA_1 (NCTC11429_00871), phoA_2 (NCTC11429_04112).
(7) 7,8-Dihydroneopterin => 6-(Hydroxymethyl)-7,8-dihydropterin. 7,8-Dihydroneopterin <=> Glycolaldehyde + 6-(Hydroxymethyl)-7,8-dihydropterin (R03504, EC 4.1.2.25). Catalysed by 7,8-dihydroneopterin aldolase/epimerase/oxygenase: folB (NCTC11429_02541).
(8) 6-(Hydroxymethyl)-7,8-dihydropterin => 6-Hydroxymethyl-7,8-dihydropterin diphosphate. ATP + 6-(Hydroxymethyl)-7,8-dihydropterin <=> AMP + 6-Hydroxymethyl-7,8-dihydropterin diphosphate (R03503, EC 2.7.6.3). Catalysed by 2-amino-4-hydroxy-6-hydroxymethyldihydropteridine diphosphokinase: sulD (NCTC11429_03155).
(9) From the product of step 7: 6-(Hydroxymethyl)-7,8-dihydropterin => Dihydropteroate. 6-(Hydroxymethyl)-7,8-dihydropterin + 4-Aminobenzoate <=> Dihydropteroate + H2O (R03066, EC 2.5.1.15). Catalysed by dihydropteroate synthase: folP (NCTC11429_01185).
(10) From the product of step 8: 6-Hydroxymethyl-7,8-dihydropterin diphosphate => Dihydropteroate. 6-Hydroxymethyl-7,8-dihydropterin diphosphate + 4-Aminobenzoate <=> Diphosphate + Dihydropteroate (R03067, EC 2.5.1.15). Catalysed by dihydropteroate synthase: folP.
(11) Dihydropteroate => Dihydrofolate. ATP + Dihydropteroate + L-Glutamate <=> ADP + Orthophosphate + Dihydrofolate (R02237, EC 6.3.2.12, 6.3.2.17). Catalysed by dihydrofolate synthase / folylpolyglutamate synthase: fgs (NCTC11429_02313).
(12) Dihydrofolate <=> Tetrahydrofolate. Tetrahydrofolate + NAD+ <=> Dihydrofolate + NADH + H+ (R00936, EC 1.5.1.3). Catalysed by dihydrofolate reductase: dfrA (NCTC11429_02703). Alternatively: Tetrahydrofolate + NADP+ <=> Dihydrofolate + NADPH + H+ (R00939, EC 1.5.1.3). Catalysed by dihydrofolate reductase: dfrA.

PreQ1 biosynthesis, GTP => 7-Aminomethyl-7-deazaguanine (module M00988, partly present)
(1) GTP => Formamidopyrimidine nucleoside triphosphate. Reaction R00428 (folE), as in step 1 of module M00126.
(2) Formamidopyrimidine nucleoside triphosphate => 2,5-Diaminopyrimidine nucleoside triphosphate. Reaction R05046 (folE), as in step 2 of module M00126.
(3) 2,5-Diaminopyrimidine nucleoside triphosphate => 2,5-Diamino-6-(5'-triphosphoryl-3',4'-trihydroxy-2'-oxopentyl)-amino-4-oxopyrimidine. Reaction R05048 (folE), as in step 3 of module M00126.
(4) 2,5-Diamino-6-(5'-triphosphoryl-3',4'-trihydroxy-2'-oxopentyl)-amino-4-oxopyrimidine => 7,8-Dihydroneopterin 3'-triphosphate. Reaction R04639 (folE), as in step 4 of module M00126.
(5) 7,8-Dihydroneopterin 3'-triphosphate => 6-Carboxy-5,6,7,8-tetrahydropterin. 7,8-Dihydroneopterin 3'-triphosphate + H2O <=> 6-Carboxy-5,6,7,8-tetrahydropterin + Acetaldehyde + Triphosphate (R09959, EC 4.1.2.50). Catalysed by 6-pyruvoyltetrahydropterin/6-carboxytetrahydropterin synthase: NCTC11429_01602.
(6) 6-Carboxy-5,6,7,8-tetrahydropterin => 7-Carboxy-7-carbaguanine. 6-Carboxy-5,6,7,8-tetrahydropterin <=> 7-Carboxy-7-carbaguanine + Ammonia (R10002, EC 4.3.99.3). Catalysed by 7-carboxy-7-deazaguanine synthase: queE (NCTC11429_05012).
(7) 7-Carboxy-7-carbaguanine => 7-Cyano-7-carbaguanine. Reaction R09978. No gene is listed for this step.
(8) 7-Cyano-7-carbaguanine => 7-Aminomethyl-7-carbaguanine. Reaction R07605. No gene is listed for this step.

Further reactions
* GTP => 2,5-Diamino-6-(5-phospho-D-ribosylamino)pyrimidin-4(3H)-one. GTP + 4 H2O <=> Formate + 2,5-Diamino-6-(5-phospho-D-ribosylamino)pyrimidin-4(3H)-one + 2 Orthophosphate (R00425, EC 3.5.4.25). Catalysed by 3,4-dihydroxy 2-butanone 4-phosphate synthase / GTP cyclohydrolase II: ribBA (NCTC11429_02392).
* 7,8-Dihydroneopterin 3'-triphosphate => 6-Pyruvoyltetrahydropterin. 7,8-Dihydroneopterin 3'-triphosphate <=> 6-Pyruvoyltetrahydropterin + Triphosphate (R04286, EC 4.2.3.12). Catalysed by 6-pyruvoyltetrahydropterin/6-carboxytetrahydropterin synthase: NCTC11429_01602.
* GTP => (8S)-3',8-Cyclo-7,8-dihydroguanosine 5'-triphosphate. GTP + S-Adenosyl-L-methionine + Reduced acceptor <=> (8S)-3',8-Cyclo-7,8-dihydroguanosine 5'-triphosphate + 5'-Deoxyadenosine + L-Methionine + Acceptor (R09394, EC 4.1.99.22). Catalysed by GTP 3',8-cyclase: moaA (NCTC11429_03978).
* (8S)-3',8-Cyclo-7,8-dihydroguanosine 5'-triphosphate => Precursor Z. (8S)-3',8-Cyclo-7,8-dihydroguanosine 5'-triphosphate + H2O <=> Precursor Z + Diphosphate (R11372, EC 4.6.1.17). Catalysed by cyclic pyranopterin monophosphate synthase: moaC (NCTC11429_03972).
* 7,8-Dihydroneopterin => 7,8-Dihydroxanthopterin. 7,8-Dihydroneopterin + Oxygen <=> 7,8-Dihydroxanthopterin + Formate + Glycolaldehyde (R11037, EC 1.13.11.81). Catalysed by 7,8-dihydroneopterin aldolase/epimerase/oxygenase: folB.
* 7,8-Dihydroneopterin <=> 7,8-Dihydromonapterin (R11073, EC 5.1.99.8). Catalysed by 7,8-dihydroneopterin aldolase/epimerase/oxygenase: folB.
* Dihydrofolate <=> Folate. Dihydrofolate + NAD+ <=> Folate + NADH + H+ (R02235, EC 1.5.1.3). Catalysed by dihydrofolate reductase: dfrA.
* Folate => Tetrahydrofolate. Tetrahydrofolate + 2 NAD+ <=> Folate + 2 NADH + 2 H+ (R00937, EC 1.5.1.3). Catalysed by dihydrofolate reductase: dfrA.
* Tetrahydrofolate <=> THF-L-glutamate. ATP + Tetrahydrofolate + L-Glutamate <=> ADP + Orthophosphate + THF-L-glutamate (R00942, EC 6.3.2.17). Catalysed by dihydrofolate synthase / folylpolyglutamate synthase: fgs.
* Folate => Tetrahydrofolate. Tetrahydrofolate + 2 NADP+ <=> Folate + 2 NADPH + 2 H+ (R00940, EC 1.5.1.3). Catalysed by dihydrofolate reductase: dfrA.
* Dihydrofolate <=> Folate. Dihydrofolate + NADP+ <=> Folate + NADPH + H+ (R02236, EC 1.5.1.3). Catalysed by dihydrofolate reductase: dfrA.
* Tetrahydrobiopterin => 4a-Hydroxytetrahydrobiopterin. L-Phenylalanine + Tetrahydrobiopterin + Oxygen <=> L-Tyrosine + 4a-Hydroxytetrahydrobiopterin (R07211, EC 1.14.16.1). Catalysed by phenylalanine-4-hydroxylase: phhA (NCTC11429_03221).
* 7,8-Dihydrobiopterin => Tetrahydrobiopterin. Tetrahydrobiopterin + NADP+ <=> 7,8-Dihydrobiopterin + NADPH + H+ (R11765, EC 1.5.1.3). Catalysed by dihydrofolate reductase: dfrA.
* Chorismate => 4-Amino-4-deoxychorismate. Chorismate + L-Glutamine <=> 4-Amino-4-deoxychorismate + L-Glutamate (R01716, EC 2.6.1.85). Catalysed by para-aminobenzoate synthetase component I: pabB (NCTC11429_04443).
* THF-polyglutamate <=> THF-polyglutamate. ATP + THF-polyglutamate(n) + L-Glutamate <=> ADP + Orthophosphate + THF-polyglutamate(n+1) (R04241, EC 6.3.2.17). Catalysed by dihydrofolate synthase / folylpolyglutamate synthase: fgs.

Modules complete in this genome
* Tetrahydrofolate biosynthesis, GTP => THF (M00126)
